A KEGG organism pathway
Organism: Microlunatus phosphovorus (Prokaryotes > Bacteria > Actinomycetota > Microlunatus)
Genes are placed on KEGG's reference pathway by orthology. The organism may not use every step.

Reactions:
* 1D-myo-Inositol 3-phosphate => myo-Inositol. 1D-myo-Inositol 3-phosphate + H2O <=> myo-Inositol + Orthophosphate (R01187, EC 3.1.3.25). Catalysed by myo-inositol-1(or 4)-monophosphatase: MLP_12830, MLP_33170, MLP_36920.
* Inositol 1-phosphate => myo-Inositol. Inositol 1-phosphate + H2O <=> myo-Inositol + Orthophosphate (R01185, EC 3.1.3.25). Catalysed by myo-inositol-1(or 4)-monophosphatase: MLP_12830, MLP_33170, MLP_36920.
* myo-Inositol <=> 2,4,6/3,5-Pentahydroxycyclohexanone. myo-Inositol + NAD+ <=> 2,4,6/3,5-Pentahydroxycyclohexanone + NADH + H+ (R01183, EC 1.1.1.18). Catalysed by myo-inositol 2-dehydrogenase / D-chiro-inositol 1-dehydrogenase: idh (MLP_04380), idh (MLP_23630), idh (MLP_27190), idh (MLP_28260), idh (MLP_34870).
* 2,4,6/3,5-Pentahydroxycyclohexanone <=> 3D-3,5/4-Trihydroxycyclohexane-1,2-dione. 2,4,6/3,5-Pentahydroxycyclohexanone <=> 3D-3,5/4-Trihydroxycyclohexane-1,2-dione + H2O (R02782, EC 4.2.1.44). Catalysed by inosose dehydratase: MLP_05730, iolE (MLP_23520), iolE (MLP_39370).
* 3D-3,5/4-Trihydroxycyclohexane-1,2-dione => 5-Deoxy-D-glucuronate. 3D-3,5/4-Trihydroxycyclohexane-1,2-dione + H2O <=> 5-Deoxy-D-glucuronate (R08603, EC 3.7.1.22). Catalysed by 3D-(3,5/4)-trihydroxycyclohexane-1,2-dione acylhydrolase (decyclizing): iolD (MLP_23710), iolD (MLP_39380).
* 5-Deoxy-D-glucuronate <=> 2-Deoxy-5-keto-D-gluconic acid (R08503, EC 5.3.1.30). Catalysed by 5-deoxy-glucuronate isomerase: iolB (MLP_23720), iolB (MLP_39390).
* 2-Deoxy-5-keto-D-gluconic acid => 2-Deoxy-5-keto-D-gluconic acid 6-phosphate. 2-Deoxy-5-keto-D-gluconic acid + ATP <=> 2-Deoxy-5-keto-D-gluconic acid 6-phosphate + ADP (R05661, EC 2.7.1.92). Catalysed by 5-dehydro-2-deoxygluconokinase: iolC (MLP_39410).
* 3-Oxopropanoate => Acetyl-CoA. 3-Oxopropanoate + CoA + NAD+ <=> Acetyl-CoA + CO2 + NADH + H+ (R00705, EC 1.2.1.18, 1.2.1.27). Catalysed by malonate-semialdehyde dehydrogenase (acetylating) / methylmalonate-semialdehyde dehydrogenase: mmsA (MLP_24060), mmsA (MLP_39360).
* 3-Oxopropanoate => Acetyl-CoA. 3-Oxopropanoate + CoA + NADP+ <=> Acetyl-CoA + CO2 + NADPH + H+ (R00706, EC 1.2.1.18). Catalysed by malonate-semialdehyde dehydrogenase (acetylating) / methylmalonate-semialdehyde dehydrogenase: mmsA.
* Glycerone phosphate => D-Glyceraldehyde 3-phosphate. D-Glyceraldehyde 3-phosphate <=> Glycerone phosphate (R01015, EC 5.3.1.1). Catalysed by triosephosphate isomerase (TIM): tpiA (MLP_14190).
* 1D-myo-Inositol 3-phosphate => 1-Phosphatidyl-1D-myo-inositol 3-phosphate. 1D-myo-Inositol 3-phosphate + CDP-diacylglycerol <=> 1-Phosphatidyl-1D-myo-inositol 3-phosphate + CMP (R13328, EC 2.7.8.-). Catalysed by phosphatidylinositol phosphate synthase: MLP_23750.
* myo-Inositol 4-phosphate => myo-Inositol. myo-Inositol 4-phosphate + H2O <=> myo-Inositol + Orthophosphate (R01186, EC 3.1.3.25). Catalysed by myo-inositol-1(or 4)-monophosphatase: MLP_12830, MLP_33170, MLP_36920.
* D-Glucose 6-phosphate <=> 1D-myo-Inositol 3-phosphate (R07324, EC 5.5.1.4). Catalysed by myo-inositol-1-phosphate synthase: ino1 (MLP_14470).
* 1D-chiro-Inositol <=> 1-Keto-D-chiro-inositol. 1D-chiro-Inositol + NAD+ <=> 1-Keto-D-chiro-inositol + NADH + H+ (R09951, EC 1.1.1.369). Catalysed by myo-inositol 2-dehydrogenase / D-chiro-inositol 1-dehydrogenase: idh.

Other genes on the map:
* MLP_28060: putative hydrolase [K21302; EC 3.1.3.64]

This pathway is Inositol phosphate metabolism - Microlunatus phosphovorus.
KEGG pathway mph00562
Class: Metabolism > Carbohydrate metabolism
